guanosine nucleotides degradation I

Organism: Zea mays Ki3
Source: MaizeGDB_E2P2_Ki3 E2P2 pathway table (computationally predicted pathway/genome database)

Identifier: PWY-6607
Pathway class: Guanosine Nucleotide Degradation
Evidence in the reference record: computational

Summary (from the reference record of this pathway):
General Background The distinction between nucleoside degradation and salvage is not always straight forward. A general rule is that degradation pathways start with the nucleotide forms and convert them to simpler forms, eventually leading to complete mineralization, while salvage pathways start with either the nucleoside or the free base form, and convert those to the nucleotide forms. Nucleotide recycling is achieved by a combination of both types - a nucleotide is partially degraded via a degradation pathway, but the products are shuttled into a salvage pathway rather then towrds complete mineralization. About This Pathway In most plants, purine nucleotides are completely degraded to CO2 and ammonia via the ureides S-allantoin and allantoate. This degradation proceeds via the intermediates xanthine and urate. The initial step of GMP degradation in this pathway is the conversion of GMP to guanosine, which is degraded to xanthine via xanthosine. A different route from guanosine to xanthine is described in pathway guanosine nucleotides degradation II. Studies in tea leaves and cultured Catharanthus roseus cells showed that guanosine deaminase activity was much higher than that of guanine deaminase, indicating that degradation of GMP via the pathway depicted here is likely to be the major route in this plant. However, the guanosine deaminase enzymatic activity has not been reported from other sources. Regardless of the exact steps leading to its formation, xanthine is converted to urate by xanthine dehydrogenase [PMID 14726515], and the latter is converted to S-allantoin as described in urate degradation to allantoin.

Reactions in order:
1. GMP + H2O => guanosine + phosphate (EC 3.1.3.5; RXN-7609)
   enzyme: 5'-nucleotidase, encoded by Zm00029ab060790, Zm00029ab160800, Zm00029ab225880, Zm00029ab317330, Zm00029ab328630, Zm00029ab349130, Zm00029ab376890
2. H+ + H2O + guanosine => ammonium + xanthosine (EC 3.5.4.15; GUANOSINE-DEAMINASE-RXN)
   no enzyme is linked to this step in the database
3. xanthosine + H2O => D-ribofuranose + xanthine (EC 3.2.2.1; RXN0-363)
   enzyme: purine nucleosidase, encoded by Zm00029ab098910
4. xanthine + NAD+ + H2O <=> urate + NADH + H+ (EC 1.17.1.4; RXN0-901)
   enzyme: xanthine dehydrogenase, encoded by Zm00029ab021360, Zm00029ab046620, Zm00029ab082010

Genes (11): Zm00029ab060790, Zm00029ab160800, Zm00029ab225880, Zm00029ab317330, Zm00029ab328630, Zm00029ab349130, Zm00029ab376890, Zm00029ab098910, Zm00029ab021360, Zm00029ab046620, Zm00029ab082010
